A KEGG organism pathway
Organism: Thermodesulfobacterium sp. TA1 (Prokaryotes > Bacteria > Thermodesulfobacteriota > Thermodesulfobacterium)
The steps and any description are KEGG's general ones. This genome's genes are matched to them by orthology.

## Reaction sequence 1
1) Dimethylallyl diphosphate + Isopentenyl diphosphate => Geranyl diphosphate. Dimethylallyl diphosphate + Isopentenyl diphosphate <=> Diphosphate + Geranyl diphosphate (R01658, EC 2.5.1.1). Catalysed by geranylgeranyl diphosphate synthase, type II: F1847_02780.
2) Geranyl diphosphate + Isopentenyl diphosphate => trans,trans-Farnesyl diphosphate. Geranyl diphosphate + Isopentenyl diphosphate <=> Diphosphate + trans,trans-Farnesyl diphosphate (R02003, EC 2.5.1.10). Catalysed by geranylgeranyl diphosphate synthase, type II: F1847_02780.
3) trans,trans-Farnesyl diphosphate + Isopentenyl diphosphate => Geranylgeranyl diphosphate. trans,trans-Farnesyl diphosphate + Isopentenyl diphosphate <=> Diphosphate + Geranylgeranyl diphosphate (R02061, EC 2.5.1.29). Catalysed by geranylgeranyl diphosphate synthase, type II: F1847_02780.

## Reaction sequence 2 (genes listed for only part of it)
1) D-Glyceraldehyde 3-phosphate + Pyruvate <=> 1-Deoxy-D-xylulose 5-phosphate. Pyruvate + D-Glyceraldehyde 3-phosphate <=> 1-Deoxy-D-xylulose 5-phosphate + CO2 (R05636, EC 2.2.1.7). Catalysed by 1-deoxy-D-xylulose-5-phosphate synthase: dxs (F1847_02785).
2) 1-Deoxy-D-xylulose 5-phosphate => 2-C-Methyl-D-erythritol 4-phosphate. 2-C-Methyl-D-erythritol 4-phosphate + NADP+ <=> 1-Deoxy-D-xylulose 5-phosphate + NADPH + H+ (R05688, EC 1.1.1.267). Catalysed by 1-deoxy-D-xylulose-5-phosphate reductoisomerase: F1847_01755.
3) 2-C-Methyl-D-erythritol 4-phosphate => 4-(Cytidine 5'-diphospho)-2-C-methyl-D-erythritol. 2-C-Methyl-D-erythritol 4-phosphate + CTP <=> 4-(Cytidine 5'-diphospho)-2-C-methyl-D-erythritol + Diphosphate (R05633, EC 2.7.7.60). Catalysed by 2-C-methyl-D-erythritol 4-phosphate cytidylyltransferase: ispD (F1847_06620).
4) 4-(Cytidine 5'-diphospho)-2-C-methyl-D-erythritol => 2-Phospho-4-(cytidine 5'-diphospho)-2-C-methyl-D-erythritol. 4-(Cytidine 5'-diphospho)-2-C-methyl-D-erythritol + ATP <=> 2-Phospho-4-(cytidine 5'-diphospho)-2-C-methyl-D-erythritol + ADP (R05634, EC 2.7.1.148). Catalysed by 4-diphosphocytidyl-2-C-methyl-D-erythritol kinase: ispE (F1847_02025).
5) 2-Phospho-4-(cytidine 5'-diphospho)-2-C-methyl-D-erythritol => 2-C-Methyl-D-erythritol 2,4-cyclodiphosphate. 2-Phospho-4-(cytidine 5'-diphospho)-2-C-methyl-D-erythritol <=> 2-C-Methyl-D-erythritol 2,4-cyclodiphosphate + CMP (R05637, EC 4.6.1.12). Catalysed by 2-C-methyl-D-erythritol 2,4-cyclodiphosphate synthase: ispF (F1847_00370).
6) 2-C-Methyl-D-erythritol 2,4-cyclodiphosphate => 1-Hydroxy-2-methyl-2-butenyl 4-diphosphate. 2-C-Methyl-D-erythritol 2,4-cyclodiphosphate + 2 Reduced ferredoxin <=> 1-Hydroxy-2-methyl-2-butenyl 4-diphosphate + H2O + 2 Oxidized ferredoxin (R08689, EC 1.17.7.1). Catalysed by (E)-4-hydroxy-3-methylbut-2-enyl-diphosphate synthase: ispG (F1847_07325). Alternatively: 1-Hydroxy-2-methyl-2-butenyl 4-diphosphate + H2O + Oxidized flavodoxin <=> 2-C-Methyl-D-erythritol 2,4-cyclodiphosphate + Reduced flavodoxin (R10859, EC 1.17.7.3). Catalysed by (E)-4-hydroxy-3-methylbut-2-enyl-diphosphate synthase: ispG.
7) 1-Hydroxy-2-methyl-2-butenyl 4-diphosphate => Isopentenyl diphosphate. Reaction R05884. No gene is listed for this step.
8) Isopentenyl diphosphate <=> Dimethylallyl diphosphate (R01123, EC 5.3.3.2). Catalysed by isopentenyl-diphosphate Delta-isomerase: F1847_02635.

## Further reactions
- trans-Anhydromevalonate 5-phosphate => Isopentenyl phosphate. trans-Anhydromevalonate 5-phosphate <=> Isopentenyl phosphate + CO2 (R12895, EC 4.1.1.126). Catalysed by flavin prenyltransferase: F1847_04685.
- trans,trans-Farnesyl diphosphate => di-trans,poly-cis-Undecaprenyl diphosphate. trans,trans-Farnesyl diphosphate + 8 Isopentenyl diphosphate <=> di-trans,poly-cis-Undecaprenyl diphosphate + 8 Diphosphate (R06447, EC 2.5.1.31). Catalysed by undecaprenyl diphosphate synthase: F1847_02735.
- trans,trans-Farnesyl diphosphate => all-trans-Octaprenyl diphosphate. trans,trans-Farnesyl diphosphate + 5 Isopentenyl diphosphate <=> all-trans-Octaprenyl diphosphate + 5 Diphosphate (R09248, EC 2.5.1.90). Catalysed by octaprenyl-diphosphate synthase: F1847_07195.
- S-Farnesyl protein => Protein C-terminal S-farnesyl-L-cysteine. S-Farnesyl protein + H2O <=> Protein C-terminal S-farnesyl-L-cysteine + Peptide (R09845, EC 3.4.24.84). Catalysed by STE24 endopeptidase: F1847_04640.

Name of this pathway: Terpenoid backbone biosynthesis - Thermodesulfobacterium sp. TA1
KEGG pathway thet00900
Class: Metabolism > Metabolism of terpenoids and polyketides

Terpenoids, also known as isoprenoids, are a large class of natural products consisting of isoprene (C5) units. There are two biosynthetic pathways, the mevalonate pathway and the non-mevalonate pathway or the MEP/DOXP pathway, for the terpenoid building blocks: isopentenyl diphosphate (IPP) and dimethylallyl diphosphate (DMAPP). The action of prenyltransferases then generates higher-order building blocks: geranyl diphosphate (GPP), farsenyl diphosphate (FPP), and geranylgeranyl diphosphate (GGPP), which are the precursors of monoterpenoids (C10), sesquiterpenoids (C15), and diterpenoids (C20), respectively. Condensation of these building blocks gives rise to the precursors of sterols (C30) and carotenoids (C40). The MEP/DOXP pathway is absent in higher animals and fungi, but in green plants the MEP/DOXP and mevalonate pathways co-exist in separate cellular compartments. The MEP/DOXP pathway, operating in the plastids, is responsible for the formation of essential oil monoterpenes and linalyl acetate, some sesquiterpenes, diterpenes, and carotenoids and phytol. The mevalonate pathway, operating in the cytosol, gives rise to triterpenes, sterols, and most sesquiterpenes.

## Modules complete in this genome
- C10-C20 isoprenoid biosynthesis, bacteria (M00364)
